chorismate biosynthesis I

Organism: Thellungiella parvula
Source: TparvulaCyc enzyme list, placed on PMN pathways by enzyme name (computationally predicted pathway/genome database)

Identifier: ARO-PWY
Synonyms: aromatic amino acid biosynthesis; shikimate pathway
Pathway class: Chorismate Biosynthesis
Sub-pathways: chorismate biosynthesis from 3-dehydroquinate; 3-dehydroquinate biosynthesis I
Linked pathways: D-erythrose 4-phosphate -> pentose phosphate pathway (non-oxidative branch)
Evidence in the reference record: computational

Summary (from the reference record of this pathway):
Chorismate is an important intermediate that leads to the biosyntrhesis of several essential metabolites, including the aromatic amino acids L-phenylalanine, L-tyrosine and L-tryptophan, vitamins E and K, ubiquinone and certain siderophores [PMID 4200844, 2279393]. In this pathway, which is often referred to as the shikimate pathway, chorismate is synthesized from the central metabolite D-erythrose 4-phosphate. The pathway is found in prokaryotes (mostly bacteria) and several eukaryotes, including ascomycete fungi, apicomplexans, plants and algae [PMID 16963634]. The presence of the pathway in many parasites and pathogens, but not in metazoa, makes it a prime drug target [PMID 17348836]. The broad-spectrum systemic herbicide glyphosate, which is used to kill weeds (known best under the tradename Roundup) is an inhibitor of the enzyme 5-enolpyruvylshikimate-3-phosphate synthase (EC 2.5.1.19), which catalyzes a reaction in the pathway (the condensation of shikimate 3-phosphate and phosphoenolpyruvate to form 5-enolpyruvoyl-shikimate 3-phosphate). The organization and structure of the shikimate pathway enzymes varies between taxonomic groups [PMID 2824247], with a differential distribution of fused genes. In most prokaryotes the seven shikimate pathway enzymes are encoded as separate polypeptides. The plant enzymes (which are nucleus encoded, but assumed to function within the plastid) are also encoded as separate polypeptides, with the exception of AroD and AroE that have fused to a single bifunctional polypeptide. In contrast, all fungi, as well as the apicomplexan Toxoplasma gondii, possess a pentafunctional supergene which includes conserved domains homologous to the genes (in fusion order) AroB, AroA, AroL/K, AroD, and AroE [PMID 2825635, 14711585]. In Escherichia coli, the first reaction in the pathway is catalyzed by three separate enzymes, each of which is subject to feedback inhibition by one of the three amino acids that are synthesized from chorismate - L-phenylalanine, L-tyrosine and L-tryptophan. The enzyme subject to regulation by tryptophan (encoded by aroH) cannot be inhibited more than 60 percent, ensuring that sufficient enzymatic activity is present to permit synthesis of the other four metabolites synthesized from chorismate even in the presence of all three amino acids.

Reactions in order:
[3-dehydroquinate biosynthesis I]
1. phosphoenolpyruvate + D-erythrose 4-phosphate + H2O => 3-deoxy-D-arabino-heptulosonate 7-phosphate + phosphate (EC 2.5.1.54; DAHPSYN-RXN)
   enzyme: 3-deoxy-7-phosphoheptulonate synthase, encoded by TP1G19890, TP7G31250, TP7G35890
2. 3-deoxy-D-arabino-heptulosonate 7-phosphate => 3-dehydroquinate + phosphate (EC 4.2.3.4; 3-DEHYDROQUINATE-SYNTHASE-RXN)
   enzyme: 3-dehydroquinate synthase, encoded by TP2G30570
[chorismate biosynthesis from 3-dehydroquinate]
3. 3-dehydroquinate => H2O + 3-dehydroshikimate (EC 4.2.1.10; 3-DEHYDROQUINATE-DEHYDRATASE-RXN)
   enzyme: 3-dehydroquinate dehydratase, encoded by TP3G05260
4. H+ + 3-dehydroshikimate + NADPH => shikimate + NADP+ (EC 1.1.1.25; SHIKIMATE-5-DEHYDROGENASE-RXN)
   enzyme: shikimate dehydrogenase, encoded by TP3G05260
5. shikimate + ATP => H+ + shikimate 3-phosphate + ADP (EC 2.7.1.71; SHIKIMATE-KINASE-RXN)
   enzyme: shikimate kinase, encoded by TP4G01020, TP7G36340
6. shikimate 3-phosphate + phosphoenolpyruvate => 5-enolpyruvoyl-shikimate 3-phosphate + phosphate (EC 2.5.1.19; 2.5.1.19-RXN)
   enzyme: 3-phosphoshikimate 1-carboxyvinyltransferase, encoded by TP4G27320, TP5G02490
7. 5-enolpyruvoyl-shikimate 3-phosphate => phosphate + chorismate (EC 4.2.3.5; CHORISMATE-SYNTHASE-RXN)
   enzyme: chorismate synthase, encoded by TP1G35740

Genes (10): TP1G19890, TP7G31250, TP7G35890, TP2G30570, TP3G05260, TP4G01020, TP7G36340, TP4G27320, TP5G02490, TP1G35740
